Vibrio_splendidus_S51_bc46_testmultiplegenomes (TheMEMOLab/SalmonMicrobialGenomeAtlas_SMGA): Biotin metabolism
Organism: Vibrio splendidus
6 reactions and 6 genes.

reaction | equation | compartment | EC | gene rule | PMID
8-amino-7-oxononanoate synthase | L-alanine + proton + Pimeloyl-CoA <=> 8-Amino-7-oxononanoate + Carbon dioxide + Coenzyme A | cytosol | 2.3.1.47 | Vibrio_splendidus_S51_bc46__testmultiplegenomes.RAST.CDS.1080 | -
adenosylmethionine-8-amino-7-oxononanoate transaminase | 8-Amino-7-oxononanoate + S-Adenosyl-L-methionine <=> S-Adenosyl-4-methylthio-2-oxobutanoate + 7,8-Diaminononanoate | cytosol | 2.6.1.62 | Vibrio_splendidus_S51_bc46__testmultiplegenomes.RAST.CDS.1078 | -
dethiobiotin synthase | ATP + Carbon dioxide + 7,8-Diaminononanoate => ADP + Dethiobiotin + 3 proton + hydrogenphosphate | cytosol | 6.3.3.3 | Vibrio_splendidus_S51_bc46__testmultiplegenomes.RAST.CDS.1082 | -
biotin-[acetyl-CoA-carboxylase] ligase, irreversible | Biotinyl-5-AMP + Diphosphate => ATP + Biotin + proton | cytosol | - | Vibrio_splendidus_S51_bc46__testmultiplegenomes.RAST.CDS.3022 | -
Holocarboxylase Synthestase (Biotin Protein Ligase) | Apocarboxylase (Lys residue) + Biotinyl-5-AMP => AMP + Holocarboxylase (biotin covalent bound to Lys residue of apoC) + proton | cytosol | - | Vibrio_splendidus_S51_bc46__testmultiplegenomes.RAST.CDS.3022 | -
biotin-carboxyl-carrier-protein:carbon-dioxide ligase (ADP-forming) | Holocarboxylase (biotin covalent bound to Lys residue of apoC) + ATP + Bicarbonate => ADP + Carboxybiotin-carboxyl-carrier protein + proton + hydrogenphosphate | cytosol | - | Vibrio_splendidus_S51_bc46__testmultiplegenomes.RAST.CDS.3022 and Vibrio_splendidus_S51_bc46__testmultiplegenomes.RAST.CDS.2994 and Vibrio_splendidus_S51_bc46__testmultiplegenomes.RAST.CDS.2995 | -